Organism: Brassica napus
Source: MapMan bin assignment (PLAZA 5.0)

Indole-3-pyruvic acid (IPyA) pathway (44):
A01p05850, A01p09180, A01p16010, A02p00930, A02p16640, A02p28120, A02p39630, A05p12280, A06p04130, A06p17470, A06p36330, A06p47640, A08p18140, A08p19960, A09p06130, A09p41350, A09p41430, A09p67780, A09p67990, A10p02620, A10p03030, A10p26410, C01p06430, C01p10770, C01p20000,
C02p04950, C02p27910, C02p44440, C02p59410, C03p87280, C04p15860, C05p02400, C05p02800, C05p20290, C05p22530, C06p03480, C06p44560, C07p26450, C07p42220, C08p10990, C08p52110, C08p52430, C09p06750, C09p65580

Indole-3-acetamide (IAM) pathway (2):
A09p65640, C08p49720

MapMan bin: Phytohormone action > auxin > biosynthesis
Identifier: 11.2.1
Parent bin: Phytohormone action > auxin
Child terms with annotated genes: Phytohormone action > auxin > biosynthesis > indole-3-pyruvic acid (IPyA) pathway (44); Phytohormone action > auxin > biosynthesis > indole-3-acetamide (IAM) pathway (2)
